Citrate cycle (TCA cycle) in Pseudomonas kurunegalensis
Subsystem of 485880.11 (emmamglass/ProbioticsAndWomensHealth), a genome-scale metabolic model of Pseudomonas kurunegalensis. It holds 13 reactions and 26 genes.
The model file names no subsystems; reactions are grouped by the subsystem or pathway that their identifiers have in BiGG, VMH, KEGG or MetaCyc, so a group may be only a fragment of its pathway.
Gene identifiers with a prefix, such as ppg:PputGB1_3762, appear to be sequence matches in KEGG and can belong to other species.

1. Complex_II (rxn30643_c), EC 1.3.5.1
   Succinate + Q ⇌ Fumarate + QH2  (cytosol)
   Genes: ppg:PputGB1_3762 or ppu:PP_4192 or ppw:PputW619_3513 or ppw:PputW619_3516 or lhk:LHK_02418 or lpd:AYR62_15150 or caba:SBC2_75270 or ppse:BN5_4448

2. Fumarate Hydratase (rxn33856_c), EC 4.2.1.2
   L-Malate ⇌ H2O + Fumarate  (cytosol)
   Genes: ppun:PP4_40160 or ppg:PputGB1_4454 or ccv:CCV52592_0433 or ppun:PP4_43640

3. Pyruvic Carboxylase (rxn28116_c), EC 6.4.1.1
   ATP + Pyruvate + H2CO3 → ADP + Phosphate + Oxaloacetate + H+  (cytosol)
   Genes: ppu:PP_5346 or ppu:PP_5347

4. Citrate Synthase (rxn34204_c), EC 2.3.3.1, 2.3.3.16, 2.3.3.3
   H2O + Acetyl-CoA + Oxaloacetate → Citrate + CoA + H+  (cytosol)
   Genes: ppu:PP_4194

5. Aconitate Hydratase (rxn33231_c), EC 4.2.1.3, 4.2.1.4
   Citrate ⇌ H2O + cis-Aconitate  (cytosol)
   Genes: hyf:DTO96_101282 or ppg:PputGB1_1654 or hjo:AY555_04600 or ppf:Pput_3431

6. Aconitate Hydratase, Cytoplasmic, Putative / Citrate Hydro-Lyase/Aconitase, Putative (rxn34304_c), EC 4.2.1.3
   cis-Aconitate + H2O ⇌ Isocitrate  (cytosol)
   Genes: hyf:DTO96_101282 or ppg:PputGB1_1654 or hjo:AY555_04600 or ppf:Pput_3431

7. Isocitrate:Nadp+ Oxidoreductase (rxn32171_c), EC 1.1.1.42
   Isocitrate + NADP ⇌ NADPH + H+ + Oxalosuccinate  (cytosol)
   Genes: ppi:YSA_08745 or ppu:PP_4011

8. IDH (ambiguous) (rxn25051_c), EC 1.1.1.42, 4.1.1.-
   Oxalosuccinate + H+ → CO2 + 2-Oxoglutarate  (cytosol)
   Genes: ppi:YSA_08745 or ppu:PP_4011

9. 2-Oxoglutarate Dehydrogenase E1 Component, Putative / Oxoglutarate Decarboxylase, Putative / Alpha-Ketoglutaric Dehydrogenase, Putative (rxn31217_c), EC 1.2.4.2
   2-Oxoglutarate + TPP + H+ → 3-Carboxy-1-hydroxypropyl-ThPP + CO2  (cytosol)
   Genes: ppt:PPS_3590

10. 2-oxoglutarate dehydrogenase E1 component, putative / oxoglutarate decarboxylase, putative / alpha-ketoglutaric dehydrogenase, putative (rxn31243_c), EC 1.2.4.2
   3-Carboxy-1-hydroxypropyl-ThPP + Enzyme N6-(lipoyl)lysine ⇌ TPP + S-Succinyldihydrolipoamide-E  (cytosol)
   Genes: ppt:PPS_3590

11. 2-oxoacid dehydrogenase family protein (rxn31235_c), EC 2.3.1.61
   Dihydrolipoamide-E + Succinyl-CoA ⇌ S-Succinyldihydrolipoamide-E + CoA  (cytosol)
   Genes: psv:PVLB_16290

12. Malate Dehydrogenase (Nad) (rxn34245_c), EC 1.1.1.299, 1.1.1.37
   NAD + L-Malate ⇌ NADH + Oxaloacetate + H+  (cytosol)
   Genes: ppg:PputGB1_0697

13. Succinate Thiokinase (rxn28991_c), EC 6.2.1.5
   ATP + CoA + Succinate ⇌ ADP + Phosphate + Succinyl-CoA  (cytosol)
   Genes: ppu:PP_4185 or ppu:PP_4186

Genes: ppg:PputGB1_3762, ppu:PP_4192, ppw:PputW619_3513, ppw:PputW619_3516, lhk:LHK_02418, lpd:AYR62_15150, caba:SBC2_75270, ppse:BN5_4448, ppi:YSA_08745, ppu:PP_4011, psv:PVLB_16290, ppun:PP4_40160, ppg:PputGB1_4454, ccv:CCV52592_0433, ppun:PP4_43640, ppu:PP_5346, ppu:PP_5347, ppu:PP_4194, ppu:PP_4185, ppu:PP_4186, hyf:DTO96_101282, ppg:PputGB1_1654, hjo:AY555_04600, ppf:Pput_3431, ppt:PPS_3590, ppg:PputGB1_0697